Methane metabolism in Archaeoglobus veneficus SNP6
Subsystem of KBase model GCF_000194625.1, a genome-scale metabolic model of Archaeoglobus veneficus SNP6. It holds 8 reactions and 14 genes.
The model file names no subsystems; reactions are grouped by the subsystem or pathway that their identifiers have in BiGG, VMH, KEGG or MetaCyc, so a group may be only a fragment of its pathway.

- H2O + D-fructose-1,6-bisphosphate <-> Phosphate + D-fructose-6-phosphate in the cytosol. D-Fructose-1,6-bisphosphate 1-phosphohydrolase (EC 3.1.3.11), encoded by fbp. KEGG R00762.
- D-arabino-6-Phospho-hex-3-ulose <-> D-fructose-6-phosphate in the cytosol. D-arabino-hex-3-ulose-6-phosphate isomerase (EC 5.3.1.27), encoded by hxlB. KEGG R05339.
- H+ + CoM-S-S-CoB + Dihydromethanophenazine -> CoM + HTP + Methanophenazine in the cytosol. Coenzyme B:coenzyme M:methanophenazine oxidoreductase (EC 1.8.98.1), encoded by ARCVE_RS05585 or (ARCVE_RS02105 and hdrA2 and ARCVE_RS07780 and ARCVE_RS02640 and ARCVE_RS09215 and ARCVE_RS05350). KEGG R04540.
- D-fructose-1,6-bisphosphate -> Glycerone-phosphate + Glyceraldehyde3-phosphate in the cytosol. D-fructose-1,6-bisphosphate D-glyceraldehyde-3-phosphate-lyase (glycerone-phosphate-forming) (EC 4.1.2.13), no gene assigned. KEGG R01068.
- Reduced coenzyme F420 + 5,10-Methylenetetrahydromethanopterin <-> Coenzyme F420 + 5-Methyl-H4MPT in the cytosol. 5,10-Methylenetetrahydromethanopterin:coenzyme-F420 oxidoreductase (EC 1.5.98.2, 1.5.99.11), encoded by mer. KEGG R04464.
- H+ + Coenzyme F420 + 5,10-Methylenetetrahydromethanopterin <-> Reduced coenzyme F420 + 5,10-Methenyltetrahydromethanopterin in the cytosol. 5,10-Methylenetetrahydromethanopterin:coenzyme-F420 oxidoreductase (EC 1.12.98.2, 1.5.98.1, 1.5.99.9), encoded by ARCVE_RS06665. KEGG R04456.
- H2O + 5,10-Methenyltetrahydromethanopterin <-> H+ + 5-Formyl-H4MPT in the cytosol. 5,10-Methenyltetrahydromethanopterin 10-hydrolase (decyclizing) (EC 3.5.4.27), encoded by mch. KEGG R03464.
- Methanofuran + 5-Formyl-H4MPT -> H+ + Formylmethanofuran + H4MPT in the cytosol. Formylmethanofuran:5,6,7,8-tetrahydromethanopterin 5-formyltransferase (EC 2.3.1.101), encoded by fhcD and ARCVE_RS01660. KEGG R03390.

Genes: fbp, mer, ARCVE_RS05585, ARCVE_RS02105, hdrA2, ARCVE_RS07780, ARCVE_RS02640, ARCVE_RS09215, ARCVE_RS05350, fhcD, ARCVE_RS01660, hxlB, ARCVE_RS06665, mch